A KEGG organism pathway
Organism: Candidatus Phytoplasma australasiaticum subsp. australasiaticum (Prokaryotes > Bacteria > Mycoplasmatota > Phytoplasma)
Projected from a reference pathway through KEGG orthologs, so not all of it need apply to this organism.
Only part of this genome's gene assignments is listed here.

Reactions:
Thiamin monophosphate => Thiamine. Thiamin monophosphate + H2O <=> Thiamine + Orthophosphate (R02135, EC 3.1.3.100). Catalysed by ribosome biogenesis GTPase / thiamine phosphate phosphatase: rsgA (H7685_002070).
Thiamin diphosphate => Thiamin monophosphate. Thiamin diphosphate + H2O <=> Thiamin monophosphate + Orthophosphate (R00615, EC 3.6.1.-). Catalysed by ribosome biogenesis GTPase / thiamine phosphate phosphatase: rsgA.
Thiamin diphosphate => Thiamin triphosphate. Thiamin diphosphate + ADP <=> Thiamin triphosphate + AMP (R11319, EC 2.7.4.3). Catalysed by adenylate kinase: H7685_000570.

The pathway described above: Thiamine metabolism - Candidatus Phytoplasma australasiaticum subsp. australasiaticum
KEGG pathway pphs00730
Class: Metabolism > Metabolism of cofactors and vitamins
